Organism: Panicum hallii
Source: MapMan bin assignment (PLAZA 5.0)

Scaffold component (1):
Pahal.3G119000

Target binding component (14):
Pahal.2G404800, Pahal.3G267400, Pahal.2G453300, Pahal.2G348000, Pahal.6G068600, Pahal.9G240700, Pahal.4G054300, Pahal.8G159000, Pahal.9G638900, Pahal.1G276000, Pahal.2G453200, Pahal.3G292700, Pahal.2G453500, Pahal.2G453400

UBQ-E2-recruiting component RBX1 (2):
Pahal.5G442500 Pahal.1G366400

F-BOX substrate adaptor activities (49):
Pahal.6G251600, Pahal.5G119800, Pahal.3G004000, Pahal.5G219600, Pahal.4G314300, Pahal.9G545300, Pahal.4G019400, Pahal.6G080500, Pahal.9G160700, Pahal.6G233800, Pahal.2G409900, Pahal.1G010300, Pahal.2G436800, Pahal.4G140100, Pahal.4G052800, Pahal.9G423000, Pahal.1G403100, Pahal.5G122300, Pahal.3G273400, Pahal.6G122300, Pahal.8G104100, Pahal.5G117000, Pahal.5G068300, Pahal.5G408500, Pahal.3G309700,
Pahal.7G211700, Pahal.3G488200, Pahal.3G233800, Pahal.9G484900, Pahal.9G614500, Pahal.9G427000, Pahal.5G082000, Pahal.7G151100, Pahal.3G456100, Pahal.8G251200, Pahal.2G194500, Pahal.7G330600, Pahal.7G212000, Pahal.9G240400, Pahal.2G476400, Pahal.7G169150, Pahal.3G217400, Pahal.5G143600, Pahal.3G230700, Pahal.3G136000, Pahal.3G206100, Pahal.1G117200, Pahal.8G004800, Pahal.2G287700

Adaptor exchange factor (1):
Pahal.1G049000

MapMan bin: Protein homeostasis > ubiquitin-proteasome system > ubiquitin-fold protein conjugation > Cullin-based ubiquitylation complexes > SKP1-CUL1-FBX (SCF) E3 ubiquitin ligase complexes
Identifier: 19.2.2.8.1
Parent bin: Protein homeostasis > ubiquitin-proteasome system > ubiquitin-fold protein conjugation > Cullin-based ubiquitylation complexes
Child terms with annotated genes: Protein homeostasis > ubiquitin-proteasome system > ubiquitin-fold protein conjugation > Cullin-based ubiquitylation complexes > SKP1-CUL1-FBX (SCF) E3 ubiquitin ligase complexes > scaffold component CUL1/CUL2 (1); Protein homeostasis > ubiquitin-proteasome system > ubiquitin-fold protein conjugation > Cullin-based ubiquitylation complexes > SKP1-CUL1-FBX (SCF) E3 ubiquitin ligase complexes > target protein binding component SKP1/ASK1 (14); Protein homeostasis > ubiquitin-proteasome system > ubiquitin-fold protein conjugation > Cullin-based ubiquitylation complexes > SKP1-CUL1-FBX (SCF) E3 ubiquitin ligase complexes > UBQ-E2-recruiting component RBX1 (2); Protein homeostasis > ubiquitin-proteasome system > ubiquitin-fold protein conjugation > Cullin-based ubiquitylation complexes > SKP1-CUL1-FBX (SCF) E3 ubiquitin ligase complexes > F-BOX substrate adaptor activities (49); Protein homeostasis > ubiquitin-proteasome system > ubiquitin-fold protein conjugation > Cullin-based ubiquitylation complexes > SKP1-CUL1-FBX (SCF) E3 ubiquitin ligase complexes > adaptor protein exchange factor (CAND1) (1)
